AMP biosynthesis via salvage pathway in Balaeniceps rex

Class: Purine metabolism. Proteins placed by automatic annotation (unreviewed entries).

Sub-pathway: AMP from adenine
Step 1 of 1: adenine phosphoribosyltransferase (EC 2.4.2.7). Genes: Aprt (BALREX_R05624, A0A7L2UHK4)
  AMP + diphosphate = 5-phospho-alpha-D-ribose 1-diphosphate + adenine [RHEA:16609]
